Pathway: Styrene degradation - Hydrogenophaga taeniospiralis
KEGG pathway htn00643
Organism: Hydrogenophaga taeniospiralis (Prokaryotes > Bacteria > Betaproteobacteria > Hydrogenophaga)
Derived from the reference map by orthology, which does not show that the pathway is active here.
Class: Metabolism > Xenobiotics biodegradation and metabolism

Reactions
  4-Maleylacetoacetate <=> 4-Fumarylacetoacetate (R03181, EC 5.2.1.2). Catalysed by maleylacetoacetate isomerase: maiA (KI616_14215).
  4-Fumarylacetoacetate => Fumarate + Acetoacetate. Acetoacetate + Fumarate <=> 4-Fumarylacetoacetate + H2O (R01364, EC 3.7.1.2). Catalysed by fumarylacetoacetase: fahA (KI616_02405), fahA (KI616_07370); fumarylacetoacetate (FAA) hydrolase: KI616_03000.
  Lactoyl-CoA => (S)-Lactate. Lactoyl-CoA + Acetate <=> (S)-Lactate + Acetyl-CoA (R05508, EC 2.8.3.1). Catalysed by propionate CoA-transferase: KI616_03435.
  Acrylamide => Acrylic acid. Acrylic acid + Ammonia <=> Acrylamide + H2O (R05551, EC 3.5.1.4). Catalysed by amidase: KI616_03690, KI616_17040.
  3-Vinylcatechol => 2-Hydroxy-6-oxoocta-2,4,7-trienoate. 3-Vinylcatechol + Oxygen <=> 2-Hydroxy-6-oxoocta-2,4,7-trienoate (R05404, EC 1.13.11.2). Catalysed by catechol 2,3-dioxygenase: KI616_01985.
  2-Hydroxy-6-oxoocta-2,4,7-trienoate => Acrylic acid + 2-Hydroxy-2,4-pentadienoate. 2-Hydroxy-6-oxoocta-2,4,7-trienoate + H2O <=> 2-Hydroxy-2,4-pentadienoate + Acrylic acid (R05362, EC 3.7.1.9). Catalysed by 2-hydroxymuconate-semialdehyde hydrolase: KI616_01970.
  2-Phenylacetamide => Phenylacetic acid. 2-Phenylacetamide + H2O <=> Phenylacetic acid + Ammonia (R02540, EC 3.5.1.4). Catalysed by amidase: KI616_03690, KI616_17040.
